Organism: Halostreptopolyspora alba. Proteins placed by automatic annotation (unreviewed entries).

Member: molybdopterin molybdotransferase (EC 2.10.1.1). Genes: EFW17_18520 (A0A3N0E4D3), EFW17_18155 (A0A3N0E4V0)
  adenylyl-molybdopterin + molybdate = Mo-molybdopterin + AMP + H(+) [RHEA:35047]
Member: GTP 3',8-cyclase (EC 4.1.99.22). Genes: moaA (EFW17_02410, A0A3N0EGL4)
  GTP + AH2 + S-adenosyl-L-methionine = (8S)-3',8-cyclo-7,8-dihydroguanosine 5'-triphosphate + 5'-deoxyadenosine + L-methionine + A + H(+) [RHEA:49576]
Member: cyclic pyranopterin monophosphate synthase (EC 4.6.1.17). Genes: moaC (EFW17_18150, A0A3N0E4Z6)
  (8S)-3',8-cyclo-7,8-dihydroguanosine 5'-triphosphate = cyclic pyranopterin phosphate + diphosphate [RHEA:49580]

Pathway: molybdopterin biosynthesis (cofactor biosynthesis) in Halostreptopolyspora alba.
